Organism: Siniperca chuatsi. Proteins placed by automatic annotation (unreviewed entries).

Member: [acyl-carrier-protein] S-malonyltransferase (EC 2.3.1.39). Genes: Fas (A0A165R1M7)
  holo-[ACP] + malonyl-CoA = malonyl-[ACP] + CoA [RHEA:41792]

Pathway: fatty acid biosynthesis (lipid metabolism) in Siniperca chuatsi.
